Pathway: D-Amino acid metabolism - Stieleria neptunia
KEGG pathway snep00470
Organism: Stieleria neptunia (Prokaryotes > Bacteria > Planctomycetota > Stieleria)
The steps and any description are KEGG's general ones. This genome's genes are matched to them by orthology.
Class: Metabolism > Metabolism of other amino acids

Hydroxyproline degradation, trans-4-hydroxy-L-proline => 2-oxoglutarate (module M00948, partly present):
1. Hydroxyproline <=> cis-4-Hydroxy-D-proline (R03296, EC 5.1.1.8). Catalysed by 4-hydroxyproline epimerase: Enr13x_22860.
2. cis-4-Hydroxy-D-proline => 1-Pyrroline-4-hydroxy-2-carboxylate. Reaction R11428. No gene is listed for this step.
3. 1-Pyrroline-4-hydroxy-2-carboxylate => 2,5-Dioxopentanoate. 1-Pyrroline-4-hydroxy-2-carboxylate + H2O <=> 2,5-Dioxopentanoate + Ammonia (R02280, EC 3.5.4.22). Catalysed by 1-pyrroline-4-hydroxy-2-carboxylate deaminase: dapA_1 (Enr13x_22880), dapA_2 (Enr13x_37330).
4. 2,5-Dioxopentanoate => 2-Oxoglutarate. 2,5-Dioxopentanoate + NADP+ + H2O <=> 2-Oxoglutarate + NADPH + H+ (R00264, EC 1.2.1.26). Catalysed by 2,5-dioxopentanoate dehydrogenase: aldH (Enr13x_61440).

Further reactions:
* D-Ornithine <=> 5-Amino-2-oxopentanoic acid. D-Ornithine + 2-Oxo acid <=> 5-Amino-2-oxopentanoic acid + D-Amino acid (R02459, EC 2.6.1.21). Catalysed by D-alanine transaminase: dat (Enr13x_47990).
* D-Arginine <=> 5-Guanidino-2-oxopentanoate. D-Arginine + 2-Oxo acid <=> 5-Guanidino-2-oxopentanoate + D-Amino acid (R02924, EC 2.6.1.21). Catalysed by D-alanine transaminase: dat.
* D-Alanine <=> Pyruvate. D-Alanine + 2-Oxoglutarate <=> Pyruvate + D-Glutamate (R01148, EC 2.6.1.21). Catalysed by D-alanine transaminase: dat.
* D-Alanine => D-Alanyl-D-alanine. ATP + 2 D-Alanine <=> ADP + Orthophosphate + D-Alanyl-D-alanine (R01150, EC 6.3.2.4). Catalysed by D-alanine-D-alanine ligase: Enr13x_17520.
* D-Alanine <=> Pyruvate. D-Amino acid + Pyruvate <=> 2-Oxo acid + D-Alanine (R01344, EC 2.6.1.21). Catalysed by D-alanine transaminase: dat.
* D-Glutamine => D-Glutamate. D-Glutamine + H2O <=> D-Glutamate + Ammonia (R01579, EC 3.5.1.2). Catalysed by phosphoribosylformylglycinamidine synthase subunit PurQ / glutaminase: purQ (Enr13x_77360).
* D-Glutamate => N-Acetyl-D-glutamate. D-Glutamate + Acetyl-CoA <=> N-Acetyl-D-glutamate + CoA (R13096, EC 2.3.1.-). Catalysed by D-glutamate N-acetyltransferase: Enr13x_59540.
* N-Acetyl-D-glutamate <=> N-Acetyl-L-glutamate (R13097, EC 5.1.1.25). Catalysed by L-Ala-D/L-Glu epimerase / N-acetyl-D-glutamate racemase: ycjG (Enr13x_59530).
* D-Phenylalanine => Phenylpyruvate. D-Phenylalanine + H2O + Quinone <=> Phenylpyruvate + Ammonia + Hydroquinone (R01374, EC 1.4.5.1). Catalysed by D-amino-acid dehydrogenase: dadA (Enr13x_22870).
* D-Phenylalanine <=> Phenylpyruvate. D-Phenylalanine + 2-Oxoglutarate <=> Phenylpyruvate + D-Glutamate (R01582, EC 2.6.1.21). Catalysed by D-alanine transaminase: dat.
* LL-2,6-Diaminoheptanedioate <=> meso-2,6-Diaminoheptanedioate (R02735, EC 5.1.1.7). Catalysed by diaminopimelate epimerase: dapF (Enr13x_60510).
* meso-2,6-Diaminoheptanedioate => L-Lysine. meso-2,6-Diaminoheptanedioate <=> L-Lysine + CO2 (R00451, EC 4.1.1.20). Catalysed by diaminopimelate decarboxylase: btrK (Enr13x_38750), lysA (Enr13x_44570).
* D-Lysine => 6-Amino-2-oxohexanoate. D-Lysine + 2-Oxo acid <=> 6-Amino-2-oxohexanoate + D-Amino acid (R02851, EC 2.6.1.21). Catalysed by D-alanine transaminase: dat.
